Glycerophospholipid metabolism in Rossellomorea aquimaris

Class: Membrane lipid metabolism. Proteins placed by automatic annotation (unreviewed entries).

Member: glycerol-3-phosphate dehydrogenase [NAD(P)(+)] (EC 1.1.1.94); glycerol-3-phosphate dehydrogenase (NAD(+)) (EC 1.1.1.8). Genes: gpsA (BHE18_12710, A0A1J6VTG4), gpsA (BHE18_09320, A0A1J6WSM6)
  sn-glycerol 3-phosphate + NAD(+) = dihydroxyacetone phosphate + NADH + H(+) [RHEA:11092]
  sn-glycerol 3-phosphate + NADP(+) = dihydroxyacetone phosphate + NADPH + H(+) [RHEA:11096]
Member: heptaprenylglyceryl phosphate synthase (EC 2.5.1.n9). Genes: pcrB (BHE18_10845, A0A1J6VWJ7)
  sn-glycerol 1-phosphate + all-trans-heptaprenyl diphosphate = 3-heptaprenyl-sn-glycero-1-phosphate + diphosphate [RHEA:33495]
